Organism: Roseicyclus persicicus. Proteins placed by automatic annotation (unreviewed entries).

Sub-pathway: D-ribose 5-phosphate from beta-D-ribopyranose
Step 2 of 2: ribokinase (EC 2.7.1.15). Genes: rbsK (HCU73_13640, A0A7X6H0C0)
  D-ribose + ATP = D-ribose 5-phosphate + ADP + H(+) [RHEA:13697]

Pathway: D-ribose degradation (carbohydrate metabolism) in Roseicyclus persicicus.
